Organism: Paenibacillus tianmuensis. Proteins placed by automatic annotation (unreviewed entries).

Sub-pathway: L-ectoine from L-aspartate 4-semialdehyde
Step 1 of 3: diaminobutyrate--2-oxoglutarate transaminase (EC 2.6.1.76). Genes: SAMN04487970_100560 (A0A1G4Q2M1)
  L-2,4-diaminobutanoate + 2-oxoglutarate = L-aspartate 4-semialdehyde + L-glutamate [RHEA:11160]

Pathway: ectoine biosynthesis (amine and polyamine biosynthesis) in Paenibacillus tianmuensis.
